A KEGG organism pathway
Organism: Fulvitalea axinellae (Prokaryotes > Bacteria > Bacteroidota > Fulvitalea)
The steps and any description are KEGG's general ones. This genome's genes are matched to them by orthology.

## Interactions and regulation (reference wiring, genes placed by orthology)
Key: -> activation, -| inhibition, => induced expression, =| repressed expression, --- binding, -+- dissociation, ..> indirect effect, -/- lost interaction, ... state change.
FUAX_48030 [bla2] -| beta-Lactam antibiotics
beta-Lactam antibiotics -| mrcA; FUAX_20080 [mrdA]; ftsI; the complex of acrB5 group (acrB5, FUAX_16710 [acrB], FUAX_19060 [acrB], FUAX_29290 [acrB], FUAX_30730 [acrB], FUAX_42800 [acrB], FUAX_43830 [acrB], FUAX_48820 [acrB]) + FUAX_16700 [acrA] group (FUAX_16700 [acrA], FUAX_29300 [acrA], FUAX_30590 [acrA], FUAX_30740 [acrA], FUAX_39620 [acrA], FUAX_42290 [acrA], FUAX_42810 [acrA], FUAX_43820 [acrA], FUAX_48830 [acrA]) + oprM group (oprM, FUAX_11620 [tolC], FUAX_15140 [tolC], FUAX_16690 [tolC], FUAX_19040 [tolC], FUAX_20330 [tolC], FUAX_26250 [tolC], FUAX_29270 [tolC], FUAX_30750 [tolC], FUAX_34470 [tolC], FUAX_36030 [tolC], FUAX_39000 [tolC], FUAX_39610 [tolC], FUAX_42280 [tolC], FUAX_43810 [tolC], FUAX_48320 [tolC], FUAX_49250 [tolC])

## Genes
FUAX_16700: RND transporter [K03585]
FUAX_29300: cation efflux system protein [K03585]
FUAX_30590: cation efflux system protein [K03585]
FUAX_30740: hemolysin D [K03585]
FUAX_39620: MexH family multidrug efflux RND transporter periplasmic adaptor subunit [K03585]
FUAX_42290: multidrug resistance protein [K03585]
FUAX_42810: RND transporter [K03585]
FUAX_43820: MexH family multidrug efflux RND transporter periplasmic adaptor subunit [K03585]
FUAX_48830: hemolysin D [K03585]
ftsI (FUAX_22230): penicillin-binding protein [K03587; EC 3.4.16.4]
mrcA (FUAX_08460): penicillin-binding protein 1A [K05366; EC 2.4.99.28, 3.4.16.4]
FUAX_20080: penicillin-binding protein 2 [K05515; EC 3.4.16.4]
FUAX_11620: transporter [K12340]
FUAX_15140: membrane protein [K12340]
FUAX_16690: transporter [K12340]
FUAX_19040: cation efflux system protein [K12340]
FUAX_20330: membrane protein [K12340]
FUAX_26250: transporter [K12340]
FUAX_29270: membrane protein [K12340]
FUAX_30750: membrane protein [K12340]
FUAX_34470: hypothetical protein [K12340]
FUAX_36030: membrane protein [K12340]
FUAX_39000: transporter [K12340]
FUAX_39610: transporter [K12340]
FUAX_42280: RND transporter [K12340]
FUAX_43810: transporter [K12340]
FUAX_48320: hypothetical protein [K12340]
FUAX_49250: membrane protein [K12340]
oprM (FUAX_51220): RND transporter [K12340]
FUAX_48030: beta-lactamase [K17837; EC 3.5.2.6]
FUAX_16710: multidrug transporter AcrB [K18138]
FUAX_19060: multidrug transporter AcrB [K18138]
FUAX_29290: cation transporter [K18138]
FUAX_30730: acriflavine resistance protein B [K18138]
acrB5 (FUAX_42300): multidrug transporter AcrB [K18138]
FUAX_42800: multidrug transporter AcrB [K18138]
FUAX_43830: multidrug ABC transporter [K18138]
FUAX_48820: multidrug transporter AcrB [K18138]

The pathway described above: beta-Lactam resistance - Fulvitalea axinellae
KEGG pathway fax01501
Class: Human Diseases > Drug resistance: antimicrobial

The beta-lactam antibiotics are the most widely used group of antibiotics, which exert their effect by interfering with the structural crosslinking of peptidoglycans in bacterial cell walls. Over the past decades, a rapid increase in the number of beta-lactam-resistant clinical isolates is observed. Bacterial resistance to beta-lactam antibiotics can be achieved by any of the following strategies: producing inactivating enzymes called beta-lactamases, altering the beta-lactam targets of penicillin-binding proteins (PBPs), reducing transport of beta-lactams into the periplasmic space via changes in porins, and using the mechanisms for exclusion of beta-lactams by way of efflux pumps. Resistance may result from intrinsic properties of organisms, through gene mutations, and through plasmid- and transposon-specified genes.
